# Vesicle trafficking > post-Golgi trafficking > clathrin coated vesicle (CCV) machinery > TPLATE cargo co-adaptor complex > component CAP1/ECA4

Organism: Vanilla planifolia
Source: MapMan bin assignment (PLAZA 5.0)

Genes assigned to this bin (2):
- HPP92_008167
- HPP92_009859

Identifier: 22.3.1.7.6
Parent bin: Vesicle trafficking > post-Golgi trafficking > clathrin coated vesicle (CCV) machinery > TPLATE cargo co-adaptor complex
